A KEGG organism pathway
Organism: Drosophila navojoa (Eukaryotes > Animals > Insects > Diptera)
Projected from a reference pathway through KEGG orthologs, so not all of it need apply to this organism.

[Reactions]
  Nicotinate D-ribonucleotide <=> Deamino-NAD+. ATP + Nicotinate D-ribonucleotide <=> Diphosphate + Deamino-NAD+ (R03005, EC 2.7.7.1, 2.7.7.18). Catalysed by nicotinamide mononucleotide adenylyltransferase: Nmnat (108657839).
  Deamino-NAD+ => NAD+. ATP + Deamino-NAD+ + L-Glutamine + H2O <=> AMP + Diphosphate + NAD+ + L-Glutamate (R00257, EC 6.3.5.1). Catalysed by NAD+ synthase (glutamine-hydrolysing): Nadsyn (108655514).
  Nicotinate D-ribonucleotide <=> Nicotinate. Nicotinate D-ribonucleotide + Diphosphate + ADP + Orthophosphate <=> Nicotinate + 5-Phospho-alpha-D-ribose 1-diphosphate + ATP + H2O + H+ (R01724, EC 6.3.4.21). Catalysed by nicotinate phosphoribosyltransferase: Naprt (108649287).
  Nicotinate D-ribonucleotide => Nicotinate D-ribonucleoside. Nicotinate D-ribonucleotide + H2O <=> Nicotinate D-ribonucleoside + Orthophosphate (R03346, EC 3.1.3.5). Catalysed by 5'-nucleotidase: 108653368, Nt5b (108658818); 5'-nucleotidase: 108653063, 108652856, 108654630, 108654637.
  Nicotinate D-ribonucleoside <=> Nicotinate. Nicotinate D-ribonucleoside + Orthophosphate <=> Nicotinate + alpha-D-Ribose 1-phosphate + H+ (R02295, EC 2.4.2.1). Catalysed by purine-nucleoside phosphorylase: 108650728, 108654998.
  NAD+ => Nicotinamide. NAD+ + H2O <=> Nicotinamide + ADP-ribose (R00102, EC 3.2.2.6). Catalysed by NAD(+) hydrolase SARM1: Sarm (108650896).
  Nicotinamide D-ribonucleotide <=> NAD+. ATP + Nicotinamide D-ribonucleotide <=> Diphosphate + NAD+ (R00137, EC 2.7.7.1, 2.7.7.18). Catalysed by nicotinamide mononucleotide adenylyltransferase: Nmnat.
  NAD+ => NADP+. ATP + NAD+ <=> ADP + NADP+ (R00104, EC 2.7.1.23). Catalysed by NAD+ kinase: Nadk1b (108654125), Nadk2 (108653286).
  NAD+ => Nicotinamide. NAD+ + Histone N6-acetyl-L-lysine + H2O <=> Nicotinamide + Histone-L-lysine + O-Acetyl-ADP-ribose + H+ (R10633, EC 2.3.1.286). Catalysed by NAD-dependent protein deacetylase sirtuin 1: Sirt1 (115563957); NAD-dependent protein deacetylase sirtuin 2: Sirt2 (108649011), 115562442; NAD-dependent protein deacetylase/lipoamidase sirtuin 4: Sirt4 (108657263); NAD-dependent protein deacetylase sirtuin 6: Sirt6 (115562492); NAD-dependent protein deacetylase sirtuin 7: Sirt7 (108656178).
  NAD+ => Nicotinamide. NAD+ + Protein N6-acetyl-L-lysine + H2O <=> Nicotinamide + Protein lysine + O-Acetyl-ADP-ribose + H+ (R10634, EC 2.3.1.286). Catalysed by NAD-dependent protein deacetylase sirtuin 1: Sirt1; NAD-dependent protein deacetylase sirtuin 2: Sirt2, 115562442; NAD-dependent protein deacetylase/lipoamidase sirtuin 4: Sirt4; NAD-dependent protein deacetylase sirtuin 6: Sirt6; NAD-dependent protein deacetylase sirtuin 7: Sirt7.
  Nicotinamide D-ribonucleotide => Nicotinamide-beta-riboside. Nicotinamide D-ribonucleotide + H2O <=> Nicotinamide-beta-riboside + Orthophosphate (R02323, EC 3.1.3.5). Catalysed by 5'-nucleotidase: 108653368, Nt5b; 5'-nucleotidase: 108653063, 108652856, 108654630, 108654637.
  Nicotinamide-beta-riboside <=> Nicotinamide. Nicotinamide-beta-riboside + Orthophosphate <=> Nicotinamide + alpha-D-Ribose 1-phosphate (R02294, EC 2.4.2.1). Catalysed by purine-nucleoside phosphorylase: 108650728, 108654998.

The pathway described above: Nicotinate and nicotinamide metabolism - Drosophila navojoa
KEGG pathway dnv00760
Class: Metabolism > Metabolism of cofactors and vitamins
